One subsystem of KBase model GCF_000283555.1, a genome-scale metabolic model of Candidatus Arthromitus sp. SFB-rat-Yit: 9 reactions and 6 genes.
The model file names no subsystems; reactions are grouped by the subsystem or pathway that their identifiers have in BiGG, VMH, KEGG or MetaCyc, so a group may be only a fragment of its pathway.

- CO2 + NH3 + L-Aspartate → H2O + 2 H+ + N-Carbamoyl-L-aspartate in the cytosol. N-Carbamoyl-L-aspartate amidohydrolase (EC 3.5.1.7), no gene assigned.
- L-Aspartate → NH3 + Fumarate in the cytosol. L-Aspartate ammonia-lyase (EC 3.5.1.38, 4.3.1.1), no gene assigned.
- H2O + ATP + L-Aspartate + L-Glutamine → PPi + AMP + L-Glutamate + 2 H+ + L-Asparagine in the cytosol. L-aspartate:L-glutamine amido-ligase (AMP-forming) (EC 6.3.5.4), encoded by RATSFB_RS00490.
- L-Glutamine + D-fructose-6-phosphate ⇌ L-Glutamate + D-Glucosamine phosphate in the cytosol. L-glutamine:D-fructose-6-phosphate isomerase (deaminating) (EC 2.6.1.16), encoded by RATSFB_RS04740.
- ATP + NH3 + L-Glutamate → ADP + Phosphate + L-Glutamine + H+ in the cytosol. L-Glutamate:ammonia ligase (ADP-forming) (EC 6.3.1.2), encoded by RATSFB_RS06955.
- H2O + L-Glutamine → NH3 + L-Glutamate in the cytosol. L-Glutamine amidohydrolase (EC 3.5.1.2, 3.5.1.38, 6.3.5.4), encoded by RATSFB_RS00875.
- H2O + NADP + L-Glutamate ⇌ NADPH + NH3 + 2-Oxoglutarate + H+ in the cytosol. L-Glutamate:NADP+ oxidoreductase (deaminating) (EC 1.4.1.3, 1.4.1.4), encoded by RATSFB_RS05670.
- 2-Oxoglutarate + L-Aspartate ⇌ L-Glutamate + Oxaloacetate in the cytosol. L-Aspartate:2-oxoglutarate aminotransferase (EC 2.6.1.1), encoded by RATSFB_RS03485.
- Pyruvate + L-Glutamate → 2-Oxoglutarate + L-Alanine in the cytosol. L-Alanine:2-oxoglutarate aminotransferase (EC 2.6.1.2), no gene assigned.

Genes: RATSFB_RS00490, RATSFB_RS04740, RATSFB_RS06955, RATSFB_RS00875, RATSFB_RS05670, RATSFB_RS03485

Subsystem: Alanine, aspartate and glutamate metabolism